ZNF408
Organism: Homo sapiens

Predicted complexes listed under this subunit:
1. KRABD3, ZNF408, CRIM1 [hu.MAP2]